Target: VN1R17P
Organism: Homo sapiens
Evidence: text mining, prediction, high-throughput screens or automatic expansion of pathway diagrams; not curated as such by hand
Identifier: Q8TDU5
Protein name: Putative vomeronasal receptor-like protein 4

Text-mined or predicted regulation:
Transcription factors without a cited paper, each regulates transcription of VN1R17P: STAT1 [PAZAR, DoRothEA confidence D]

Intercellular roles and location: plasma membrane, receptor, transmembrane